C1qbp
Organism: Rattus norvegicus (translated from human by orthology)
Identifier: O35796
Protein name: Complement component 1 Q subcomponent-binding protein, mitochondrial

Regulation collected from pathway and interaction resources:
- Mmp14 (Matrix metalloproteinase-14) acts on C1qbp [HINT, HPRD, HPRD-phos, SPIKE; PMID 11773076, 12220632, 16713569]
- Prkcz (Protein kinase C zeta type) acts on C1qbp [HINT, HPRD, InnateDB, IntAct, PhosphoPoint, SPIKE; PMID 10831594, 25852190, 16713569]
- A0A0G2K8Y1 acts on C1qbp [PhosphoPoint, SPIKE; PMID 14743216, 17145710]
- A6HJQ8 acts on C1qbp [PhosphoPoint, SPIKE; PMID 14743216, 17145710]
- A6IW61 acts on C1qbp [PhosphoPoint, SPIKE; PMID 14743216, 17145710]
- Mapk1 acts on C1qbp [HPRD, InnateDB, PhosphoPoint, SPIKE; PMID 11866440, 16713569]
- Mapk3 (Mitogen-activated protein kinase 3) acts on C1qbp [HPRD, InnateDB, PhosphoPoint, SPIKE; PMID 11866440, 16713569]
- Prkca acts on C1qbp [HPRD, InnateDB, PhosphoPoint, SPIKE; PMID 10831594, 16713569]
- Prkcd acts on C1qbp [HPRD, InnateDB, PhosphoPoint, SPIKE; PMID 10831594, 16713569]
- Prkd1 (Serine/threonine-protein kinase D1) acts on C1qbp [HPRD, InnateDB, IntAct, Lit-BM-17, PhosphoPoint, SPIKE; PMID 10831594, 16713569]
- Ripk3 acts on C1qbp [PhosphoPoint, SPIKE; PMID 14743216, 17145710]
- A6J4J4 acts on C1qbp [SPIKE, iPTMnet; PMID 18070599]
- Esr1 regulates transcription of C1qbp [HTRIdb; PMID 18414489]
- Sp1 (Transcription factor Sp1) induces transcription of C1qbp [DoRothEA-A, HTRI, HTRIdb, TRRUST, DoRothEA confidence A; PMID 11278463]
- Binding partners, no direction known: A0A8I5ZLV3 [HPRD, SPIKE; PMID 14667819, 16713569]; C1qbp [HINT, HPRD; PMID 10097078, 2372546, 32559765]; Coil [HPRD, SPIKE; PMID 16713569]; Exosc6 [HPRD, SPIKE; PMID 15231747, 16713569]; Gab1 [HPRD, SPIKE; PMID 10747014, 16713569]; Habp4 [HINT, HPRD, Lit-BM-17, SPIKE; PMID 16455055, 19523114]; Nfkbie [Lit-BM-17, SPIKE; PMID 14743216, 21988832, 17145710]; Srsf1 [HPRD, SPIKE; PMID 10022843, 16713569]; Vtn [HINT, IntAct; PMID 33961781, 8900153]; Ybx1 [HINT, IntAct, SPIKE; PMID 23986595, 25497084, 33961781, 35271311, 21653829, 16713569]; Ybx1l1 [HINT, IntAct, SPIKE; PMID 23986595, 25497084, 33961781, 35271311, 21653829, 16713569]; Ywhab [DOMINO, HPRD, SPIKE; PMID 15324660]; Ywhag [DOMINO, HPRD, SPIKE; PMID 15324660]